L-arabinan degradation in Aspergillus ellipticus CBS 707.79

Class: Glycan metabolism. Proteins placed by automatic annotation (unreviewed entries).

Other members. Genes: BO71DRAFT_435746 (A0A319CV24), BO71DRAFT_109128 (A0A319CWK0), BO71DRAFT_360074 (A0A319D0L9), BO71DRAFT_461724 (A0A319D111), BO71DRAFT_345222 (A0A319DL36), BO71DRAFT_447461 (A0A319E2W3), BO71DRAFT_345727 (A0A319E2Y9), BO71DRAFT_454026 (A0A319EBJ0), BO71DRAFT_400259 (A0A319EPC6)
